Protein modification > acetylation > NatA/NatE N-terminal acetylase complexes > shared auxiliary component NAA15
Spirodela polyrhiza, MapMan bin assignment (MapMan store resource 545)

Identifier: 18.2.1.3
Parent bin: Protein modification > acetylation > NatA/NatE N-terminal acetylase complexes

Genes assigned to this bin (1):
- spipo21g0011900
